Cell Envelope Biosynthesis in Corynebacterium caspium DSM 44850
Subsystem of EMBL GEMs Corynebacterium caspium DSM 44850, a genome-scale metabolic model of Corynebacterium caspium DSM 44850. It holds 50 reactions and 28 genes.
The model file names no subsystems; reactions are grouped by the subsystem or pathway that their identifiers have in BiGG, VMH, KEGG or MetaCyc, so a group may be only a fragment of its pathway.

reaction | equation | compartment | EC | gene rule | PMID
D-alanine-D-alanine ligase (reversible) | 2 D-Alanine + ATP ⇌ ADP + D-Alanyl-D-alanine + H+ + Phosphate | cytosol | 6.3.2.4 | WP_018340069.1 or WP_018340951.1 | -
UDP-N-acetylmuramoyl-L-alanyl-D-glutamyl-meso-2,6-diaminopimeloyl-D-alanyl-D-alanine synthetase | D-Alanyl-D-alanine + ATP + UDP-N-acetylmuramoyl-L-alanyl-D-gamma-glutamyl-meso-2,6-diaminopimelate → ADP + H+ + Phosphate + UDP-N-acetylmuramoyl-L-alanyl-D-glutamyl-meso-2,6-diaminopimeloyl-D-alanyl-D-alanine | cytosol | 6.3.2.10 | WP_018340075.1 | -
Phospho-N-acetylmuramoyl-pentapeptide-transferase (meso-2,6-diaminopimelate) | Undecaprenyl phosphate + UDP-N-acetylmuramoyl-L-alanyl-D-glutamyl-meso-2,6-diaminopimeloyl-D-alanyl-D-alanine → Undecaprenyl-diphospho-N-acetylmuramoyl-L-alanyl-D-glutamyl-meso-2,6-diaminopimeloyl-D-alanyl-D-alanine + UMP | cytosol | 2.7.8.13 | WP_018340074.1 | -
UDP-N-acetylglucosamine-N-acetylmuramyl-(pentapeptide)pyrophosphoryl-undecaprenol N-acetylglucosamine transferase | UDP-N-acetyl-D-glucosamine + Undecaprenyl-diphospho-N-acetylmuramoyl-L-alanyl-D-glutamyl-meso-2,6-diaminopimeloyl-D-alanyl-D-alanine → H+ + Undecaprenyl-diphospho-N-acetylmuramoyl-(N-acetylglucosamine)-L-ala-D-glu-meso-2,6-diaminopimeloyl-D-ala-D-ala + UDP | cytosol | 2.4.1.227 | WP_018340071.1 | -
Fatty-acid-CoA ligase (decanoate transport via vectoral Co-A coupling) | ATP [cytosol] + Coenzyme A [cytosol] + Decanoate (n-C10:0) [periplasm] + H+ [periplasm] → AMP [cytosol] + Decanoyl-CoA (n-C10:0CoA) [cytosol] + H+ [cytosol] + Diphosphate [cytosol] | several | - | WP_018341013.1 | -
Fatty-acid-CoA thioesterase (decanoate) | Decanoyl-CoA (n-C10:0CoA) + H2O → Coenzyme A + Decanoate (n-C10:0) + H+ | cytosol | 3.1.2.2 | - | -
Fatty-acid-CoA ligase (dodecanoate transport via vectoral Co-A coupling) | ATP [cytosol] + Coenzyme A [cytosol] + Dodecanoate (n-C12:0) [periplasm] + H+ [periplasm] → AMP [cytosol] + Dodecanoyl-CoA (n-C12:0CoA) [cytosol] + H+ [cytosol] + Diphosphate [cytosol] | several | - | WP_018341013.1 | -
Fatty-acid-CoA thioesterase (dodecanoate) | Dodecanoyl-CoA (n-C12:0CoA) + H2O → Coenzyme A + Dodecanoate (n-C12:0) + H+ | cytosol | 3.1.2.2 | - | -
Acyl-[acyl-carrier-protein] synthetase  (n-C12:0) | Acyl carrier protein + ATP + Dodecanoate (n-C12:0) → AMP + Dodecanoyl-ACP (n-C12:0ACP) + Diphosphate | cytosol | 6.2.1. | - | -
Fatty-acid-CoA ligase (tetradecanoate transport via vectoral Co-A coupling) | ATP [cytosol] + Coenzyme A [cytosol] + H+ [periplasm] + Tetradecanoate (n-C14:0) [periplasm] → AMP [cytosol] + H+ [cytosol] + Diphosphate [cytosol] + Tetradecanoyl-CoA (n-C14:0CoA) [cytosol] | several | - | WP_018341013.1 | -
Fatty-acid-CoA thioesterase (tetradecanoate) | H2O + Tetradecanoyl-CoA (n-C14:0CoA) → Coenzyme A + H+ + Tetradecanoate (n-C14:0) | cytosol | 3.1.2.2 | WP_051072413.1 | -
Acyl-[acyl-carrier-protein] synthetase (n-C14:0) | Acyl carrier protein + ATP + Tetradecanoate (n-C14:0) → AMP + Myristoyl-ACP (n-C14:0ACP) + Diphosphate | cytosol | 6.2.1.20 | - | -
Fatty-acid-CoA ligase (tetradecenoate transport via vectoral Co-A coupling) | ATP [cytosol] + Coenzyme A [cytosol] + H+ [periplasm] + Tetradecenoate (n-C14:1) [periplasm] → AMP [cytosol] + H+ [cytosol] + Diphosphate [cytosol] + Tetradecenoyl-CoA (n-C14:1CoA) [cytosol] | several | - | WP_018341013.1 | -
Fatty-acid-CoA thioesterase (tetradecenoate) | H2O + Tetradecenoyl-CoA (n-C14:1CoA) → Coenzyme A + H+ + Tetradecenoate (n-C14:1) | cytosol | - | - | -
Fatty-acid-CoA ligase (hexadecanoate transport via vectoral Co-A coupling) | ATP [cytosol] + Coenzyme A [cytosol] + H+ [periplasm] + Hexadecanoate (n-C16:0) [periplasm] → AMP [cytosol] + H+ [cytosol] + Palmitoyl-CoA (n-C16:0CoA) [cytosol] + Diphosphate [cytosol] | several | - | WP_018341013.1 | -
Fatty-acid-CoA thioesterase (hexadecanoate) | H2O + Palmitoyl-CoA (n-C16:0CoA) → Coenzyme A + H+ + Hexadecanoate (n-C16:0) | cytosol | 3.1.2.22 | WP_051072413.1 | -
Fatty-acid-CoA ligase (hexadecenoate transport via vectoral Co-A coupling) | ATP [cytosol] + Coenzyme A [cytosol] + H+ [periplasm] + Hexadecenoate (n-C16:1) [periplasm] → AMP [cytosol] + H+ [cytosol] + Hexadecenoyl-CoA (n-C16:1CoA) [cytosol] + Diphosphate [cytosol] | several | - | WP_018341013.1 | -
Fatty-acid-CoA thioesterase (hexadecenoate) | H2O + Hexadecenoyl-CoA (n-C16:1CoA) → Coenzyme A + H+ + Hexadecenoate (n-C16:1) | cytosol | - | WP_051072413.1 | -
Fatty-acid-CoA ligase (octadecanoate transport via vectoral Co-A coupling) | ATP [cytosol] + Coenzyme A [cytosol] + H+ [periplasm] + Octadecanoate (n-C18:0) [periplasm] → AMP [cytosol] + H+ [cytosol] + Diphosphate [cytosol] + Stearoyl-CoA (n-C18:0CoA) [cytosol] | several | - | WP_018341013.1 | -
Fatty-acid-CoA thioesterase (octadecanoate) | H2O + Stearoyl-CoA (n-C18:0CoA) → Coenzyme A + H+ + Octadecanoate (n-C18:0) | cytosol | 3.1.2.2 | - | -
Fatty-acid-CoA ligase (octadecenoate transport via vectoral Co-A coupling) | ATP [cytosol] + Coenzyme A [cytosol] + H+ [periplasm] + Octadecenoate (n-C18:1) [periplasm] → AMP [cytosol] + H+ [cytosol] + Octadecenoyl-CoA (n-C18:1CoA) [cytosol] + Diphosphate [cytosol] | several | - | WP_018341013.1 | -
Fatty-acid-CoA thioesterase (octadecenoate) | H2O + Octadecenoyl-CoA (n-C18:1CoA) → Coenzyme A + H+ + Octadecenoate (n-C18:1) | cytosol | - | - | -
Fatty-acid-CoA ligase (hexanoate transport via vectoral Co-A coupling) | ATP [cytosol] + Coenzyme A [cytosol] + H+ [periplasm] + Hexanoate (n-C6:0) [periplasm] → AMP [cytosol] + H+ [cytosol] + Hexanoyl-CoA (n-C6:0CoA) [cytosol] + Diphosphate [cytosol] | several | - | WP_018341013.1 | -
Fatty-acid-CoA thioesterase (hexanoate) | H2O + Hexanoyl-CoA (n-C6:0CoA) → Coenzyme A + H+ + Hexanoate (n-C6:0) | cytosol | - | - | -
Fatty-acid-CoA ligase (octanoate transport via vectoral Co-A coupling) | ATP [cytosol] + Coenzyme A [cytosol] + H+ [periplasm] + Octanoate (n-C8:0) [periplasm] → AMP [cytosol] + H+ [cytosol] + Octanoyl-CoA (n-C8:0CoA) [cytosol] + Diphosphate [cytosol] | several | - | WP_018341013.1 | -
Glucosamine-1-phosphate N-acetyltransferase | Acetyl-CoA + D-Glucosamine 1-phosphate → N-Acetyl-D-glucosamine 1-phosphate + Coenzyme A + H+ | cytosol | 2.3.1.157 | WP_018341136.1 | -
UDP-N-acetylglucosamine diphosphorylase | N-Acetyl-D-glucosamine 1-phosphate + H+ + UTP → Diphosphate + UDP-N-acetyl-D-glucosamine | cytosol | 2.7.7.23 | WP_018341136.1 | -
UDP-N-acetylglucosamine 1-carboxyvinyltransferase | Phosphoenolpyruvate + UDP-N-acetyl-D-glucosamine → Phosphate + UDP-N-acetyl-3-O-(1-carboxyvinyl)-D-glucosamine | cytosol | 2.5.1.7 | WP_018340908.1 | -
UDP-N-acetylenolpyruvoylglucosamine reductase | H+ + Nicotinamide adenine dinucleotide phosphate - reduced + UDP-N-acetyl-3-O-(1-carboxyvinyl)-D-glucosamine → Nicotinamide adenine dinucleotide phosphate + UDP-N-acetylmuramate | cytosol | 1.3.1.98 | WP_018340219.1 | -
UDP-N-acetylmuramoyl-L-alanine synthetase | L-Alanine + ATP + UDP-N-acetylmuramate → ADP + H+ + Phosphate + UDP-N-acetylmuramoyl-L-alanine | cytosol | 6.3.2.8 | WP_018340070.1 | -
UDP-N-acetylmuramoyl-L-alanyl-D-glutamate synthetase | ATP + D-Glutamate + UDP-N-acetylmuramoyl-L-alanine → ADP + H+ + Phosphate + UDP-N-acetylmuramoyl-L-alanyl-D-glutamate | cytosol | 6.3.2.9 | WP_018340073.1 | -
UDP-N-acetylmuramoyl-L-alanyl-D-glutamyl-meso-2,6-diaminopimelate synthetase | Meso-2,6-Diaminoheptanedioate + ATP + UDP-N-acetylmuramoyl-L-alanyl-D-glutamate → ADP + H+ + Phosphate + UDP-N-acetylmuramoyl-L-alanyl-D-gamma-glutamyl-meso-2,6-diaminopimelate | cytosol | 6.3.2.13 | WP_018340076.1 or WP_018340681.1 | -
Alpha-D-glucose cytidylyltransferase | CTP + D-Glucose 1-phosphate + H+ ⇌ Diphosphate + CDP-glucose | cytosol | 2.7.7.33 | - | -
CDP glucose 4 6 dehydratase | CDP-glucose → H2O + CDP-4-dehydro-6-deoxy-D-glucose | cytosol | 4.2.1.45 | - | -
CDP 4 dehydro 6 deoxyglucose reductase | H+ + Nicotinamide adenine dinucleotide - reduced + CDP-4-dehydro-6-deoxy-D-glucose → H2O + Nicotinamide adenine dinucleotide + CDP-4-dehydro-3-6-dideoxy-D-glucose | cytosol | - | - | -
CDP abequose synthase | H+ + Nicotinamide adenine dinucleotide - reduced + CDP-4-dehydro-3-6-dideoxy-D-glucose → Nicotinamide adenine dinucleotide + CDP-abequose | cytosol | - | - | -
Glucose-1-phosphate thymidylyltransferase | DTTP + D-Glucose 1-phosphate + H+ → DTDPglucose + Diphosphate | cytosol | 2.7.7.24 | WP_018340254.1 | -
DTDPglucose 4,6-dehydratase | DTDPglucose → DTDP-4-dehydro-6-deoxy-D-glucose + H2O | cytosol | 4.2.1.46 | WP_018340251.1 or WP_018340656.1 | -
DTDP-4-dehydrorhamnose 3,5-epimerase | DTDP-4-dehydro-6-deoxy-D-glucose → DTDP-4-dehydro-6-deoxy-L-mannose | cytosol | 5.1.3.13 | WP_026209337.1 | -
DTDP-4-dehydrorhamnose reductase | DTDP-4-dehydro-6-deoxy-L-mannose + H+ + Nicotinamide adenine dinucleotide phosphate - reduced → DTDP-L-rhamnose + Nicotinamide adenine dinucleotide phosphate | cytosol | 1.1.1.133 | WP_018340415.1 | -
UTP-glucose-1-phosphate uridylyltransferase (irreversible) | D-Glucose 1-phosphate + H+ + UTP → Diphosphate + UDPglucose | cytosol | 2.7.7.9 | WP_018340522.1 | -
UDPglucose 6-dehydrogenase | H2O + 2 Nicotinamide adenine dinucleotide + UDPglucose → 3 H+ + 2 Nicotinamide adenine dinucleotide - reduced + UDP-D-glucuronate | cytosol | 1.1.1.22 | WP_083900448.1 | -
Glutamine-fructose-6-phosphate transaminase | D-Fructose 6-phosphate + L-Glutamine → D-Glucosamine 6-phosphate + L-Glutamate | cytosol | 2.6.1.16 | WP_018341211.1 | -
Phosphoglucosamine mutase | D-Glucosamine 1-phosphate ⇌ D-Glucosamine 6-phosphate | cytosol | 5.4.2.10 | - | -
Glutamate racemase | D-Glutamate ⇌ L-Glutamate | cytosol | 5.1.1.3 | WP_018341330.1 | -
Myo-inositol 1-phosphatase | H2O + 1D-myo-Inositol 1-phosphate → Myo-Inositol + Phosphate | cytosol | 3.1.3.25 | WP_018339914.1 or WP_018340036.1 or WP_018341183.1 | -
O-antigen Acetyl-Transferase | Acetyl-CoA + Undecaprenyl diphosphate galactose-rhamnose-mannose-abequose → Coenzyme A + Undecaprenyl diphosphate galactose-rhamnose-mannose-abequose-acetyl | cytosol | - | - | -
Undecaprenyl-diphosphatase | H2O + Undecaprenyl diphosphate → H+ + Phosphate + Undecaprenyl phosphate | cytosol | - | WP_026209256.1 | -
GDP-mannose phyrophosphatase | GDP-D-mannose + H2O → GMP + 2 H+ + D-Mannose 1-phosphate | cytosol | 3.6.1.21 | - | -
Mannose-1-phosphate guanylyltransferase (GDP) | GDP + H+ + D-Mannose 1-phosphate → GDP-D-mannose + Phosphate | cytosol | 2.7.7.22 | WP_018340421.1 | -

Genes: WP_018340069.1, WP_018340951.1, WP_051072413.1, WP_018341013.1, WP_018341136.1, WP_018340254.1, WP_018340522.1, WP_018341211.1, WP_018341330.1, WP_018340421.1, WP_018339914.1, WP_018340036.1, WP_018341183.1, WP_018340074.1, WP_026209337.1, WP_018340415.1, WP_018340251.1, WP_018340656.1, WP_018340076.1, WP_018340681.1, WP_018340908.1, WP_018340071.1, WP_018340073.1, WP_018340070.1, WP_018340219.1, WP_026209256.1, WP_083900448.1, WP_018340075.1